A KEGG organism pathway
Organism: Pseudomonas tructae (Prokaryotes > Bacteria > other Gammaproteobacteria > Pseudomonas)
Genes are placed on KEGG's reference pathway by orthology. The organism may not use every step.

Reaction sequence 1 (genes listed for only part of it)
1) Lycopene => gamma-Carotene. Reaction R05341. No gene is listed for this step.
2) gamma-Carotene => beta-Carotene. Reaction R03824. No gene is listed for this step.
3) beta-Carotene => beta-Cryptoxanthin. beta-Carotene + 2 Reduced ferredoxin + H+ + Oxygen <=> beta-Cryptoxanthin + 2 Oxidized ferredoxin + H2O (R07558, EC 1.14.15.24). Catalysed by beta-carotene 3-hydroxylase: EXN22_14250.
4) beta-Cryptoxanthin => Zeaxanthin. beta-Cryptoxanthin + 2 Reduced ferredoxin + H+ + Oxygen <=> Zeaxanthin + 2 Oxidized ferredoxin + H2O (R07559, EC 1.14.15.24). Catalysed by beta-carotene 3-hydroxylase: EXN22_14250.

Further reactions
- alpha-Carotene => Zeinoxanthin. alpha-Carotene + 2 Reduced ferredoxin + H+ + Oxygen <=> Zeinoxanthin + 2 Oxidized ferredoxin + H2O (R07530, EC 1.14.15.24). Catalysed by beta-carotene 3-hydroxylase: EXN22_14250.
- Canthaxanthin => Phoenicoxanthin. Canthaxanthin + 2 Reduced ferredoxin + H+ + Oxygen <=> Phoenicoxanthin + 2 Oxidized ferredoxin + H2O (R07568, EC 1.14.15.24). Catalysed by beta-carotene 3-hydroxylase: EXN22_14250.
- Phoenicoxanthin => Astaxanthin. Phoenicoxanthin + 2 Reduced ferredoxin + H+ + Oxygen <=> Astaxanthin + 2 Oxidized ferredoxin + H2O (R07572, EC 1.14.15.24). Catalysed by beta-carotene 3-hydroxylase: EXN22_14250.
- alpha-Cryptoxanthin => Lutein. alpha-Cryptoxanthin + 2 Reduced ferredoxin + H+ + Oxygen <=> Lutein + 2 Oxidized ferredoxin + H2O (R07851, EC 1.14.15.24). Catalysed by beta-carotene 3-hydroxylase: EXN22_14250.
- Echinenone => 3'-Hydroxyechinenone. Echinenone + 2 Reduced ferredoxin + H+ + Oxygen <=> 3'-Hydroxyechinenone + 2 Oxidized ferredoxin + H2O (R07561, EC 1.14.15.24). Catalysed by beta-carotene 3-hydroxylase: EXN22_14250.
- 3'-Hydroxyechinenone => Adonixanthin. 3'-Hydroxyechinenone + 2 Reduced ferredoxin + H+ + Oxygen <=> Adonixanthin + 2 Oxidized ferredoxin + H2O (R07569, EC 1.14.15.24). Catalysed by beta-carotene 3-hydroxylase: EXN22_14250.
- Echinenone => 3-Hydroxyechinenone. Echinenone + 2 Reduced ferredoxin + H+ + Oxygen <=> 3-Hydroxyechinenone + 2 Oxidized ferredoxin + H2O (R07562, EC 1.14.15.24). Catalysed by beta-carotene 3-hydroxylase: EXN22_14250.
- 3-Hydroxyechinenone => Adonixanthin. 3-Hydroxyechinenone + 2 Reduced ferredoxin + H+ + Oxygen <=> Adonixanthin + 2 Oxidized ferredoxin + H2O (R07570, EC 1.14.15.24). Catalysed by beta-carotene 3-hydroxylase: EXN22_14250.

This pathway is Carotenoid biosynthesis - Pseudomonas tructae.
KEGG pathway ptk00906
Class: Metabolism > Metabolism of terpenoids and polyketides
